Organism: Burkholderia plantarii. Proteins placed by automatic annotation (unreviewed entries).

Other members. Genes: lspA (BGL_1c30200, A0A0B6S5H2)

Pathway: lipoprotein biosynthesis (signal peptide cleavage) (protein modification) in Burkholderia plantarii.
